Organism: Alkaliflexus Ai-910, genome GCF_023674465.1 (Bacteroidota); 8 of 9 orthologous groups of one pathway present.

- SecA, Preprotein translocase subunit SecA (COG0653): M9189_RS07135 (WP_256469213.1, 1106 aa)
- SecB, Preprotein translocase subunit SecB (COG1952): M9189_RS05390 (WP_250725199.1, 152 aa)
- SecE, Preprotein translocase subunit SecE (COG0690): M9189_RS08875 (WP_250722465.1, 64 aa)
- SecG, Protein translocase subunit SecG (COG1314): M9189_RS11905 (WP_250723528.1, 118 aa)
- SecY, Preprotein translocase subunit SecY (COG0201): M9189_RS02770 (WP_250724419.1, 445 aa)
- Srp, Signal recognition particle GTPase Srp/Ffh (COG0541): M9189_RS06985 (WP_250721971.1, 445 aa)
- FtsY, Signal recognition particle GTPase FtsY (COG0552): M9189_RS07165 (WP_250722003.1, 317 aa)
- YidC, Membrane protein insertase Oxa1/YidC/SpoIIIJ (COG0706): M9189_RS08820 (WP_250722445.1, 620 aa)
Not found in this genome: Oxa1 (COG1422)

Pathway or system: Sec pathway.
